A KEGG organism pathway
Organism: Croceimicrobium hydrocarbonivorans (Prokaryotes > Bacteria > Bacteroidota > Croceimicrobium)
Derived from the reference map by orthology, which does not show that the pathway is active here.

Reactions:
* L-Alanine <=> D-Alanine (R00401, EC 5.1.1.1). Catalysed by alanine racemase: alr (H4K34_08265); Alr-MurF fusion protein: H4K34_10555.
* D-Alanine => D-Alanyl-D-alanine. ATP + 2 D-Alanine <=> ADP + Orthophosphate + D-Alanyl-D-alanine (R01150, EC 6.3.2.4). Catalysed by D-alanine-D-alanine ligase: H4K34_03560.
* D-Glutamine => D-Glutamate. D-Glutamine + H2O <=> D-Glutamate + Ammonia (R01579, EC 3.5.1.2). Catalysed by phosphoribosylformylglycinamidine synthase subunit PurQ / glutaminase: purQ (H4K34_09500).
* D-Glutamate => UDP-N-acetylmuramoyl-L-alanyl-D-glutamate. ATP + UDP-N-acetylmuramoyl-L-alanine + D-Glutamate <=> ADP + Orthophosphate + UDP-N-acetylmuramoyl-L-alanyl-D-glutamate (R02783, EC 6.3.2.9). Catalysed by UDP-N-acetylmuramoylalanine--D-glutamate ligase: murD (H4K34_05890).
* N-Acetyl-D-glutamate <=> N-Acetyl-L-glutamate (R13097, EC 5.1.1.25). Catalysed by L-Ala-D/L-Glu epimerase / N-acetyl-D-glutamate racemase: H4K34_15505.
* L-Glutamate <=> D-Glutamate (R00260, EC 5.1.1.3). Catalysed by glutamate racemase: H4K34_06120.
* L-Ornithine <=> D-Ornithine (R00672, EC 5.1.1.12). Catalysed by ornithine racemase: H4K34_08260.
* LL-2,6-Diaminoheptanedioate <=> meso-2,6-Diaminoheptanedioate (R02735, EC 5.1.1.7). Catalysed by diaminopimelate epimerase: H4K34_14705.
* meso-2,6-Diaminoheptanedioate => L-Lysine. meso-2,6-Diaminoheptanedioate <=> L-Lysine + CO2 (R00451, EC 4.1.1.20). Catalysed by diaminopimelate decarboxylase: lysA (H4K34_03955).

This pathway is D-Amino acid metabolism - Croceimicrobium hydrocarbonivorans.
KEGG pathway chyd00470
Class: Metabolism > Metabolism of other amino acids
